A KEGG organism pathway
Organism: Auricularia subglabra (Eukaryotes > Fungi > Basidiomycetes > Agaricomycetes)
Genes are placed on KEGG's reference pathway by orthology. The organism may not use every step.

## Genes
  AURDEDRAFT_137746: calcium ATPase [K01539; EC 7.2.2.13]
  AURDEDRAFT_144754: P-type cation-transporting ATPase [K01539; EC 7.2.2.13]
  AURDEDRAFT_167218: calcium ATPase [K01539; EC 7.2.2.13]
  AURDEDRAFT_64804: nonmuscle myosin heavy chain b [K10352]
  AURDEDRAFT_116016: F-actin capping protein, alpha subunit [K10364]
  AURDEDRAFT_112645: F-actin capping protein beta subunit [K10365]
  AURDEDRAFT_51988: enolase [K01689; EC 4.2.1.11]
  AURDEDRAFT_182364: AMP deaminase [K01490; EC 3.5.4.6]

The pathway described above: Cytoskeleton in muscle cells - Auricularia subglabra
KEGG pathway adl04820
Class: Cellular Processes > Cell motility
